Organism: Salarchaeum japonicum JCM 16327, genome GCF_020614395.1 (Euryarchaeota); 2 of 2 orthologous groups of one pathway present.

- AdhE, Succinate-semialdehyde dehydrogenase (COG1012; EC 1.2.1.16): LI334_RS01605 (WP_227261424.1, 517 aa), LI334_RS03570 (WP_227261804.1, 491 aa), LI334_RS05245 (WP_227262121.1, 460 aa), LI334_RS06080 (WP_227262279.1, 505 aa), LI334_RS08255 (WP_227260040.1, 495 aa)
  (1) succinate semialdehyde + NADP(+) + H2O = succinate + NADPH + 2 H(+). (2) succinate semialdehyde + NAD(+) + H2O = succinate + NADH + 2 H(+)
- PutA, Proline dehydrogenase (COG0506; EC 1.5.5.2): LI334_RS01665 (WP_227261436.1, 278 aa)
  L-proline + a quinone = (S)-1-pyrroline-5-carboxylate + a quinol + H(+)

Pathway or system: Proline degradation.
